# Base excision repair - Morococcus cerebrosus
KEGG pathway mcer03410
Organism: Morococcus cerebrosus (Prokaryotes > Bacteria > Betaproteobacteria > Morococcus)
Derived from the reference map by orthology, which does not show that the pathway is active here.
Class: Genetic Information Processing > Replication and repair

Base excision repair (BER) is the predominant DNA damage repair pathway for the processing of small base lesions, derived from oxidation and alkylation damages. BER is normally defined as DNA repair initiated by lesion-specific DNA glycosylases and completed by either of the two sub-pathways: short-patch BER where only one nucleotide is replaced and long-patch BER where 2-13 nucleotides are replaced. Each sub-pathway of BER relies on the formation of protein complexes that assemble at the site of the DNA lesion and facilitate repair in a coordinated fashion. This process of complex formation appears to provide an increase in specificity and efficiency to the BER pathway, thereby facilitating the maintenance of genome integrity by preventing the accumulation of highly toxic repair intermediates.

## Genes
  nth (MON37_01905): endonuclease III [K10773; EC 3.2.2.-, 4.2.99.18]
  ung (MON37_03955): uracil-DNA glycosylase [K03648; EC 3.2.2.27]
  mutY (MON37_08265): A/G-specific adenine glycosylase [K03575; EC 3.2.2.31]
  mutM (MON37_02450): bifunctional DNA-formamidopyrimidine glycosylase/DNA-(apurinic or apyrimidinic site) lyase [K10563; EC 3.2.2.23, 4.2.99.18]
  MON37_08295: DNA-3-methyladenine glycosylase I [K01246; EC 3.2.2.20]
  MON37_10740: uracil-DNA glycosylase [K21929; EC 3.2.2.27]
  xth (MON37_01185): exodeoxyribonuclease III [K01142; EC 3.1.11.2]
  MON37_10945: exodeoxyribonuclease III [K01142; EC 3.1.11.2]
  polA (MON37_10340): DNA polymerase I [K02335; EC 2.7.7.7]
  recJ (MON37_02730): single-stranded-DNA-specific exonuclease RecJ [K07462; EC 3.1.-.-]
  ligA (MON37_02710): NAD-dependent DNA ligase LigA [K01972; EC 6.5.1.2]
